A KEGG organism pathway
Organism: Thermocrinis albus (Prokaryotes > Bacteria > Aquificota > Thermocrinis)
The steps and any description are KEGG's general ones. This genome's genes are matched to them by orthology.

## Reaction sequence 1 (genes listed for only part of it)
1) D-Glucose 1-phosphate => UDP-glucose. UTP + D-Glucose 1-phosphate <=> Diphosphate + UDP-glucose (R00289, EC 2.7.7.9). Catalysed by UTP--glucose-1-phosphate uridylyltransferase: Thal_0477.
2) UDP-glucose => Amylose. Reaction R00292. No gene is listed for this step.
3) From the substrate of step 1: D-Glucose 1-phosphate => ADP-glucose. Reaction R00948. No gene is listed for this step.
4) ADP-glucose => Amylose. ADP-glucose + Amylose <=> ADP + Amylose (R02421, EC 2.4.1.21). Catalysed by starch synthase: Thal_0819.
5) Amylose <=> Starch (R02110, EC 2.4.1.18). Catalysed by 1,4-alpha-glucan branching enzyme: Thal_0029.

## Further reactions
* Starch => D-Glucose 1-phosphate. Starch + Orthophosphate <=> Amylose + D-Glucose 1-phosphate (R02111, EC 2.4.1.1). Catalysed by glycogen phosphorylase: Thal_1230; 4-alpha-glucanotransferase: Thal_1242.
* D-Glucose 6-phosphate <=> D-Fructose 6-phosphate (R00771, EC 5.3.1.9). Catalysed by glucose/mannose-6-phosphate isomerase: Thal_0917.
* Maltose => D-Glucose + Amylose. Amylose + n D-Glucose <=> n Maltose (R05196, EC 2.4.1.25). Catalysed by 4-alpha-glucanotransferase: Thal_1242.

Name of this pathway: Starch and sucrose metabolism - Thermocrinis albus
KEGG pathway tal00500
Class: Metabolism > Carbohydrate metabolism
